FMN biosynthesis in Maridesulfovibrio hydrothermalis AM13 = DSM 14728

Class: Cofactor biosynthesis. Proteins placed by automatic annotation (unreviewed entries).

Sub-pathway: FMN from riboflavin (ATP route)
Step 1 of 1: riboflavin kinase (EC 2.7.1.26); FAD synthase (EC 2.7.7.2). Genes: DESAM_23140 (L0RGQ6)
  riboflavin + ATP = FMN + ADP + H(+) [RHEA:14357]
  FMN + ATP + H(+) = FAD + diphosphate [RHEA:17237]
